One subsystem of EMBL GEMs Thalassotalea agarivorans DSM 19706, a genome-scale metabolic model of Thalassotalea agarivorans DSM 19706: 186 reactions and 18 genes (part 1 of 2).
The model file names no subsystems; reactions are grouped by the subsystem or pathway that their identifiers have in BiGG, VMH, KEGG or MetaCyc, so a group may be only a fragment of its pathway.

reaction | equation | compartment | EC | gene rule | PMID
Acyl-(acyl carrier protein):phosphate acyltransferase (C12:0) | Dodecanoyl-ACP (n-C12:0ACP) + H+ + Phosphate -> Acyl carrier protein + Dodecanoly-phosphate (n-C12:0) | cytosol | - | WP_093329630.1 and WP_093329635.1 | -
Acyl-phosphate:glycerol-3-phosphate acyltransferase (C12:0) | Dodecanoly-phosphate (n-C12:0) + Glycerol 3-phosphate -> 1-dodecanoyl-sn-glycerol 3-phosphate + H+ + Phosphate | cytosol | - | WP_093328053.1 | -
1-tetradecanoyl-sn-glycerol 3-phosphate O-acyltransferase (n-C12:0) | 1-dodecanoyl-sn-glycerol 3-phosphate + Dodecanoyl-ACP (n-C12:0ACP) -> Acyl carrier protein + 1,2-didodecanoyl-sn-glycerol 3-phosphate | cytosol | 2.3.1.51 | WP_093327948.1 | -
CDP-diacylglycerol synthetase (n-C12:0) | CTP + H+ + 1,2-didodecanoyl-sn-glycerol 3-phosphate -> CDP-1,2-didodecanoylglycerol + Diphosphate | cytosol | 2.7.7.41 | WP_093327517.1 | -
Phosphatidylglycerol synthase (n-C12:0) | CDP-1,2-didodecanoylglycerol + Glycerol 3-phosphate -> CMP + H+ + Phosphatidylglycerophosphate (didodecanoyl, n-C12:0) | cytosol | 2.7.8.5 | WP_093329094.1 | -
Phosphatidylglycerol phosphate phosphatase (n-C14:0) | H2O + Phosphatidylglycerophosphate (didodecanoyl, n-C12:0) -> Phosphatidylglycerol (didodecanoyl, n-C12:0) + Phosphate | cytosol | 3.1.3.27 | WP_093326948.1 | -
Phosphatidylserine syntase (n-C12:0) | CDP-1,2-didodecanoylglycerol + L-Serine -> CMP + H+ + Phosphatidylserine (didodecanoyl, n-C12:0) | cytosol | 2.7.8.8 | WP_093327186.1 | -
Phosphatidylserine decarboxylase (n-C12:0) | H+ + Phosphatidylserine (didodecanoyl, n-C12:0) -> CO2 + Phosphatidylethanolamine (didodecanoyl, n-C12:0) | cytosol | 4.1.1.65 | WP_093332021.1 | -
Phosphatidate phosphatase (n-C12:0) | H2O + 1,2-didodecanoyl-sn-glycerol 3-phosphate -> 1,2-Diacyl-sn-glycerol (didodecanoyl, n-C12:0) + Phosphate | cytosol | - | - | -
Diacylglycerol kinase (n-C12:0) | 1,2-Diacyl-sn-glycerol (didodecanoyl, n-C12:0) + ATP -> ADP + H+ + 1,2-didodecanoyl-sn-glycerol 3-phosphate | cytosol | - | WP_093330840.1 | -
Acylphosphatase (C12:0) | Dodecanoly-phosphate (n-C12:0) + H2O -> Dodecanoate (n-C12:0) + 2 H+ + Phosphate | cytosol | - | WP_093328791.1 | -
Acyl-(acyl carrier protein):phosphate acyltransferase (C14:0) | H+ + Myristoyl-ACP (n-C14:0ACP) + Phosphate -> Acyl carrier protein + Tetradecanoyl-phosphate (n-C14:0) | cytosol | - | WP_093329630.1 and WP_093329635.1 | -
Acyl-phosphate:glycerol-3-phosphate acyltransferase (C14:0) | Glycerol 3-phosphate + Tetradecanoyl-phosphate (n-C14:0) -> 1-tetradecanoyl-sn-glycerol 3-phosphate + H+ + Phosphate | cytosol | - | WP_093328053.1 | -
1-tetradecanoyl-sn-glycerol 3-phosphate O-acyltransferase (n-C14:0) | 1-tetradecanoyl-sn-glycerol 3-phosphate + Myristoyl-ACP (n-C14:0ACP) -> Acyl carrier protein + 1,2-ditetradecanoyl-sn-glycerol 3-phosphate | cytosol | 2.3.1.51 | WP_093327948.1 | -
CDP-diacylglycerol synthetase (n-C14:0) | CTP + H+ + 1,2-ditetradecanoyl-sn-glycerol 3-phosphate -> CDP-1,2-ditetradecanoylglycerol + Diphosphate | cytosol | 2.7.7.41 | WP_093327517.1 | -
Phosphatidylglycerol synthase (n-C14:0) | CDP-1,2-ditetradecanoylglycerol + Glycerol 3-phosphate -> CMP + H+ + Phosphatidylglycerophosphate (ditetradecanoyl, n-C14:0) | cytosol | - | WP_093329094.1 | -
Phosphatidylglycerol phosphate phosphatase (n-C14:0) | H2O + Phosphatidylglycerophosphate (ditetradecanoyl, n-C14:0) -> Phosphatidylglycerol (ditetradecanoyl, n-C14:0) + Phosphate | cytosol | - | WP_093326948.1 | -
Phosphatidylserine syntase (n-C14:0) | CDP-1,2-ditetradecanoylglycerol + L-Serine -> CMP + H+ + Phosphatidylserine (ditetradecanoyl, n-C14:0) | cytosol | - | - | -
Phosphatidylserine decarboxylase (n-C14:0) | H+ + Phosphatidylserine (ditetradecanoyl, n-C14:0) -> CO2 + Phosphatidylethanolamine (ditetradecanoyl, n-C14:0) | cytosol | - | WP_093332021.1 | -
Phosphatidate phosphatase (n-C14:0) | H2O + 1,2-ditetradecanoyl-sn-glycerol 3-phosphate -> 1,2-Diacyl-sn-glycerol (ditetradecanoyl, n-C14:0) + Phosphate | cytosol | - | - | -
Diacylglycerol kinase (n-C14:0) | 1,2-Diacyl-sn-glycerol (ditetradecanoyl, n-C14:0) + ATP -> ADP + H+ + 1,2-ditetradecanoyl-sn-glycerol 3-phosphate | cytosol | - | WP_093330840.1 | -
Acylphosphatase (C14:0) | H2O + Tetradecanoyl-phosphate (n-C14:0) -> 2 H+ + Phosphate + Tetradecanoate (n-C14:0) | cytosol | - | WP_093328791.1 | -
Acyl-(acyl carrier protein):phosphate acyltransferase (C14:1) | H+ + Phosphate + Cis-tetradec-7-enoyl-[acyl-carrier protein] (n-C14:1) -> Acyl carrier protein + Tetradecanoyl-phosphate (n-C14:1) | cytosol | - | WP_093329630.1 and WP_093329635.1 | -
Acyl-phosphate:glycerol-3-phosphate acyltransferase (C14:1) | Glycerol 3-phosphate + Tetradecanoyl-phosphate (n-C14:1) -> 1-tetradec-7-enoyl-sn-glycerol 3-phosphate + H+ + Phosphate | cytosol | - | WP_093328053.1 | -
1-tetradec-7-enoyl-sn-glycerol 3-phosphate O-acyltransferase (n-C14:1) | 1-tetradec-7-enoyl-sn-glycerol 3-phosphate + Cis-tetradec-7-enoyl-[acyl-carrier protein] (n-C14:1) -> Acyl carrier protein + 1,2-ditetradec-7-enoyl-sn-glycerol 3-phosphate | cytosol | 2.3.1.51 | WP_093327948.1 | -
CDP-diacylglycerol synthetase (n-C14:1) | CTP + H+ + 1,2-ditetradec-7-enoyl-sn-glycerol 3-phosphate -> CDP-1,2-ditetradec-7-enoylglycerol + Diphosphate | cytosol | 2.7.7.41 | WP_093327517.1 | -
Phosphatidylglycerol synthase (n-C14:1) | CDP-1,2-ditetradec-7-enoylglycerol + Glycerol 3-phosphate -> CMP + H+ + Phosphatidylglycerophosphate (ditetradec-7-enoyl, n-C14:1) | cytosol | - | WP_093329094.1 | -
Phosphatidylglycerol phosphate phosphatase (n-C14:1) | H2O + Phosphatidylglycerophosphate (ditetradec-7-enoyl, n-C14:1) -> Phosphatidylglycerol (ditetradec-7-enoyl, n-C14:1) + Phosphate | cytosol | - | WP_093326948.1 | -
Phosphatidylserine syntase (n-C14:1) | CDP-1,2-ditetradec-7-enoylglycerol + L-Serine -> CMP + H+ + Phosphatidylserine (ditetradec-7-enoyl, n-C14:1) | cytosol | - | - | -
Phosphatidylserine decarboxylase (n-C14:1) | H+ + Phosphatidylserine (ditetradec-7-enoyl, n-C14:1) -> CO2 + Phosphatidylethanolamine (ditetradec-7-enoyl, n-C14:1) | cytosol | - | WP_093332021.1 | -
Phosphatidate phosphatase (n-C14:1) | H2O + 1,2-ditetradec-7-enoyl-sn-glycerol 3-phosphate -> 1,2-Diacyl-sn-glycerol (ditetradec-7-enoyl, n-C14:1) + Phosphate | cytosol | - | - | -
Diacylglycerol kinase (n-C14:1) | 1,2-Diacyl-sn-glycerol (ditetradec-7-enoyl, n-C14:1) + ATP -> ADP + H+ + 1,2-ditetradec-7-enoyl-sn-glycerol 3-phosphate | cytosol | - | WP_093330840.1 | -
Acylphosphatase (C14:1) | H2O + Tetradecanoyl-phosphate (n-C14:1) -> 2 H+ + Phosphate + Tetradecenoate (n-C14:1) | cytosol | - | WP_093328791.1 | -
Acyl-(acyl carrier protein):phosphate acyltransferase (C16:0) | H+ + Palmitoyl-ACP (n-C16:0ACP) + Phosphate -> Acyl carrier protein + Hexadecanoyl-phosphate (n-C16:0) | cytosol | - | WP_093329630.1 and WP_093329635.1 | -
Acyl-phosphate:glycerol-3-phosphate acyltransferase (C16:0) | Glycerol 3-phosphate + Hexadecanoyl-phosphate (n-C16:0) -> 1-hexadecanoyl-sn-glycerol 3-phosphate + H+ + Phosphate | cytosol | - | WP_093328053.1 | -
1-hexadecanoyl-sn-glycerol 3-phosphate O-acyltransferase (n-C16:0) | 1-hexadecanoyl-sn-glycerol 3-phosphate + Palmitoyl-ACP (n-C16:0ACP) -> Acyl carrier protein + 1,2-dihexadecanoyl-sn-glycerol 3-phosphate | cytosol | 2.3.1.51 | WP_093327948.1 | -
CDP-diacylglycerol synthetase (n-C16:0) | CTP + H+ + 1,2-dihexadecanoyl-sn-glycerol 3-phosphate -> CDP-1,2-dihexadecanoylglycerol + Diphosphate | cytosol | 2.7.7.41 | WP_093327517.1 | -
CDPPT160 | CDP-1,2-dihexadecanoylglycerol + Myo-Inositol -> CMP + H+ + Phosphatidyl 1D myo inositol | cytosol | - | - | -
Phosphatidylglycerol synthase (n-C16:0) | CDP-1,2-dihexadecanoylglycerol + Glycerol 3-phosphate -> CMP + H+ + Phosphatidylglycerophosphate (dihexadecanoyl, n-C16:0) | cytosol | 2.7.8.5 | WP_093329094.1 | -
Phosphatidylglycerol phosphate phosphatase (n-C16:0) | H2O + Phosphatidylglycerophosphate (dihexadecanoyl, n-C16:0) -> Phosphatidylglycerol (dihexadecanoyl, n-C16:0) + Phosphate | cytosol | 3.1.3.27 | WP_093326948.1 | -
Phosphatidylserine syntase (n-C16:0) | CDP-1,2-dihexadecanoylglycerol + L-Serine -> CMP + H+ + Phosphatidylserine (dihexadecanoyl, n-C16:0) | cytosol | 2.7.8.8 | WP_093327186.1 | -
Phosphatidylserine decarboxylase (n-C16:0) | H+ + Phosphatidylserine (dihexadecanoyl, n-C16:0) -> CO2 + Phosphatidylethanolamine (dihexadecanoyl, n-C16:0) | cytosol | 4.1.1.65 | WP_093332021.1 | -
Acylphosphatase (C16:0) | H2O + Hexadecanoyl-phosphate (n-C16:0) -> 2 H+ + Hexadecanoate (n-C16:0) + Phosphate | cytosol | - | WP_093328791.1 | -
Acyl-(acyl carrier protein):phosphate acyltransferase (C16:1) | H+ + Cis-hexadec-9-enoyl-[acyl-carrier protein] (n-C16:1) + Phosphate -> Acyl carrier protein + Hexadecanoyl-phosphate (n-C16:1) | cytosol | - | WP_093329630.1 and WP_093329635.1 | -
Acyl-phosphate:glycerol-3-phosphate acyltransferase (C16:1) | Glycerol 3-phosphate + Hexadecanoyl-phosphate (n-C16:1) -> 1-hexadec-9-enoyl-sn-glycerol 3-phosphate + H+ + Phosphate | cytosol | - | WP_093328053.1 | -
1-hexadec-7-enoyl-sn-glycerol 3-phosphate O-acyltransferase (n-C16:1) | 1-hexadec-9-enoyl-sn-glycerol 3-phosphate + Cis-hexadec-9-enoyl-[acyl-carrier protein] (n-C16:1) -> Acyl carrier protein + 1,2-dihexadec-9-enoyl-sn-glycerol 3-phosphate | cytosol | 2.3.1.51 | WP_093327948.1 | -
CDP-diacylglycerol synthetase (n-C16:1) | CTP + H+ + 1,2-dihexadec-9-enoyl-sn-glycerol 3-phosphate -> CDP-1,2-dihexadec-9-enoylglycerol + Diphosphate | cytosol | 2.7.7.41 | WP_093327517.1 | -
Phosphatidylglycerol synthase (n-C16:1) | CDP-1,2-dihexadec-9-enoylglycerol + Glycerol 3-phosphate -> CMP + H+ + Phosphatidylglycerophosphate (dihexadec-9-enoyl, n-C16:1) | cytosol | 2.7.8.5 | WP_093329094.1 | -
Phosphatidylglycerol phosphate phosphatase (n-C16:1) | H2O + Phosphatidylglycerophosphate (dihexadec-9-enoyl, n-C16:1) -> Phosphatidylglycerol (dihexadec-9-enoyl, n-C16:1) + Phosphate | cytosol | 3.1.3.27 | WP_093326948.1 | -
Phosphatidylserine syntase (n-C16:1) | CDP-1,2-dihexadec-9-enoylglycerol + L-Serine -> CMP + H+ + Phosphatidylserine (dihexadec-9-enoyl, n-C16:1) | cytosol | 2.7.8.8 | WP_093327186.1 | -
Phosphatidylserine decarboxylase (n-C16:1) | H+ + Phosphatidylserine (dihexadec-9-enoyl, n-C16:1) -> CO2 + Phosphatidylethanolamine (dihexadec-9enoyl, n-C16:1) | cytosol | 4.1.1.65 | WP_093332021.1 | -
Phosphatidate phosphatase (n-C16:1) | H2O + 1,2-dihexadec-9-enoyl-sn-glycerol 3-phosphate -> 1,2-Diacyl-sn-glycerol (dihexadec-9-enoyl, n-C16:1) + Phosphate | cytosol | - | - | -
Diacylglycerol kinase (n-C16:1) | 1,2-Diacyl-sn-glycerol (dihexadec-9-enoyl, n-C16:1) + ATP -> ADP + H+ + 1,2-dihexadec-9-enoyl-sn-glycerol 3-phosphate | cytosol | - | WP_093330840.1 | -
Acylphosphatase (C16:1) | H2O + Hexadecanoyl-phosphate (n-C16:1) -> 2 H+ + Hexadecenoate (n-C16:1) + Phosphate | cytosol | - | WP_093328791.1 | -
Acyl-(acyl carrier protein):phosphate acyltransferase (C18:0) | H+ + Octadecanoyl-ACP (n-C18:0ACP) + Phosphate -> Acyl carrier protein + Octadecanoyl-phosphate (n-C18:0) | cytosol | - | WP_093329630.1 and WP_093329635.1 | -
Acyl-phosphate:glycerol-3-phosphate acyltransferase (C18:0) | Glycerol 3-phosphate + Octadecanoyl-phosphate (n-C18:0) -> 1-octadecanoyl-sn-glycerol 3-phosphate + H+ + Phosphate | cytosol | - | WP_093328053.1 | -
1-octadecanoyl-sn-glycerol 3-phosphate O-acyltransferase (n-C18:0) | 1-octadecanoyl-sn-glycerol 3-phosphate + Octadecanoyl-ACP (n-C18:0ACP) -> Acyl carrier protein + 1,2-dioctadecanoyl-sn-glycerol 3-phosphate | cytosol | 2.3.1.51 | WP_093327948.1 | -
CDP-diacylglycerol synthetase (n-C18:0) | CTP + H+ + 1,2-dioctadecanoyl-sn-glycerol 3-phosphate -> CDP-1,2-dioctadecanoylglycerol + Diphosphate | cytosol | 2.7.7.41 | WP_093327517.1 | -
Phosphatidylglycerol synthase (n-C18:0) | CDP-1,2-dioctadecanoylglycerol + Glycerol 3-phosphate -> CMP + H+ + Phosphatidylglycerophosphate (dioctadecanoyl, n-C18:0) | cytosol | 2.7.8.5 | WP_093329094.1 | -
Phosphatidylglycerol phosphate phosphatase (n-C18:0) | H2O + Phosphatidylglycerophosphate (dioctadecanoyl, n-C18:0) -> Phosphatidylglycerol (dioctadecanoyl, n-C18:0) + Phosphate | cytosol | 3.1.3.27 | WP_093326948.1 | -
Phosphatidylserine syntase (n-C18:0) | CDP-1,2-dioctadecanoylglycerol + L-Serine -> CMP + H+ + Phosphatidylserine (dioctadecanoyl, n-C18:0) | cytosol | 2.7.8.8 | WP_093327186.1 | -
Phosphatidylserine decarboxylase (n-C18:0) | H+ + Phosphatidylserine (dioctadecanoyl, n-C18:0) -> CO2 + Phosphatidylethanolamine (dioctadecanoyl, n-C18:0) | cytosol | 4.1.1.65 | WP_093332021.1 | -
Phosphatidate phosphatase (n-C18:0) | H2O + 1,2-dioctadecanoyl-sn-glycerol 3-phosphate -> 1,2-Diacyl-sn-glycerol (dioctadecanoyl, n-C18:0) + Phosphate | cytosol | - | - | -
Diacylglycerol kinase (n-C18:0) | 1,2-Diacyl-sn-glycerol (dioctadecanoyl, n-C18:0) + ATP -> ADP + H+ + 1,2-dioctadecanoyl-sn-glycerol 3-phosphate | cytosol | - | WP_093330840.1 | -
Acylphosphatase (C18:0) | H2O + Octadecanoyl-phosphate (n-C18:0) -> 2 H+ + Octadecanoate (n-C18:0) + Phosphate | cytosol | - | WP_093328791.1 | -
Acyl-(acyl carrier protein):phosphate acyltransferase (C18:1) | H+ + Cis-octadec-11-enoyl-[acyl-carrier protein] (n-C18:1) + Phosphate -> Acyl carrier protein + Octadecanoyl-phosphate (n-C18:1) | cytosol | - | WP_093329630.1 and WP_093329635.1 | -
Acyl-phosphate:glycerol-3-phosphate acyltransferase (C18:1) | Glycerol 3-phosphate + Octadecanoyl-phosphate (n-C18:1) -> 1-octadec-11-enoyl-sn-glycerol 3-phosphate + H+ + Phosphate | cytosol | - | WP_093328053.1 | -
1-octadec-7-enoyl-sn-glycerol 3-phosphate O-acyltransferase (n-C18:1) | 1-octadec-11-enoyl-sn-glycerol 3-phosphate + Cis-octadec-11-enoyl-[acyl-carrier protein] (n-C18:1) -> Acyl carrier protein + 1,2-dioctadec-11-enoyl-sn-glycerol 3-phosphate | cytosol | 2.3.1.51 | WP_093327948.1 | -
CDP-diacylglycerol synthetase (n-C18:1) | CTP + H+ + 1,2-dioctadec-11-enoyl-sn-glycerol 3-phosphate -> CDP-1,2-dioctadec-11-enoylglycerol + Diphosphate | cytosol | 2.7.7.41 | WP_093327517.1 | -
Phosphatidylglycerol synthase (n-C18:1) | CDP-1,2-dioctadec-11-enoylglycerol + Glycerol 3-phosphate -> CMP + H+ + Phosphatidylglycerophosphate (dioctadec-11-enoyl, n-C18:1) | cytosol | 2.7.8.5 | WP_093329094.1 | -
Phosphatidylglycerol phosphate phosphatase (n-C18:1) | H2O + Phosphatidylglycerophosphate (dioctadec-11-enoyl, n-C18:1) -> Phosphatidylglycerol (dioctadec-11-enoyl, n-C18:1) + Phosphate | cytosol | 3.1.3.27 | WP_093326948.1 | -
Phosphatidylserine syntase (n-C18:1) | CDP-1,2-dioctadec-11-enoylglycerol + L-Serine -> CMP + H+ + Phosphatidylserine (dioctadec-11-enoyl, n-C18:1) | cytosol | 2.7.8.8 | WP_093327186.1 | -
Phosphatidylserine decarboxylase (n-C18:1) | H+ + Phosphatidylserine (dioctadec-11-enoyl, n-C18:1) -> CO2 + Phosphatidylethanolamine (dioctadec-11-enoyl, n-C18:1) | cytosol | 4.1.1.65 | WP_093332021.1 | -
Phosphatidate phosphatase (n-C18:1) | H2O + 1,2-dioctadec-11-enoyl-sn-glycerol 3-phosphate -> 1,2-Diacyl-sn-glycerol (dioctadec-11-enoyl, n-C18:1) + Phosphate | cytosol | - | - | -
Diacylglycerol kinase (n-C18:1) | 1,2-Diacyl-sn-glycerol (dioctadec-11-enoyl, n-C18:1) + ATP -> ADP + H+ + 1,2-dioctadec-11-enoyl-sn-glycerol 3-phosphate | cytosol | - | WP_093330840.1 | -
Acylphosphatase (C18:1) | H2O + Octadecanoyl-phosphate (n-C18:1) -> 2 H+ + Octadecenoate (n-C18:1) + Phosphate | cytosol | - | WP_093328791.1 | -
Diacylglycerol kinase (n-C16:0) | 1,2-Diacyl-sn-glycerol (dihexadecanoyl, n-C16:0) + ATP -> ADP + H+ + 1,2-dihexadecanoyl-sn-glycerol 3-phosphate | cytosol | 2.7.1.107 | WP_093330840.1 | -
Glycerol-3-phosphate dehydrogenase (NADP) | Dihydroxyacetone phosphate + H+ + Nicotinamide adenine dinucleotide phosphate - reduced -> Glycerol 3-phosphate + Nicotinamide adenine dinucleotide phosphate | cytosol | 1.1.1.94 | WP_093332049.1 | -
Glycerol-3-phosphate acyltransferase (C12:0) | Dodecanoyl-ACP (n-C12:0ACP) + Glycerol 3-phosphate -> 1-dodecanoyl-sn-glycerol 3-phosphate + Acyl carrier protein | cytosol | 2.3.1.15 | WP_093328575.1 or (WP_093328575.1 and WP_093329635.1) | -
Glycerol-3-phosphate acyltransferase (C14:0) | Glycerol 3-phosphate + Myristoyl-ACP (n-C14:0ACP) -> 1-tetradecanoyl-sn-glycerol 3-phosphate + Acyl carrier protein | cytosol | 2.3.1.15 | WP_093328575.1 or (WP_093328575.1 and WP_093329635.1) | -
Glycerol-3-phosphate acyltransferase (C14:1) | Glycerol 3-phosphate + Cis-tetradec-7-enoyl-[acyl-carrier protein] (n-C14:1) -> 1-tetradec-7-enoyl-sn-glycerol 3-phosphate + Acyl carrier protein | cytosol | 2.3.1.15 | WP_093328575.1 or (WP_093328575.1 and WP_093329635.1) | -
Glycerol-3-phosphate acyltransferase (C16:0) | Glycerol 3-phosphate + Palmitoyl-ACP (n-C16:0ACP) -> 1-hexadecanoyl-sn-glycerol 3-phosphate + Acyl carrier protein | cytosol | 2.3.1.15 | WP_093328575.1 or (WP_093328575.1 and WP_093329635.1) | -
Glycerol-3-phosphate acyltransferase (C16:1) | Glycerol 3-phosphate + Cis-hexadec-9-enoyl-[acyl-carrier protein] (n-C16:1) -> 1-hexadec-9-enoyl-sn-glycerol 3-phosphate + Acyl carrier protein | cytosol | 2.3.1.15 | WP_093328575.1 or (WP_093328575.1 and WP_093329635.1) | -
Glycerol-3-phosphate acyltransferase (C18:0) | Glycerol 3-phosphate + Octadecanoyl-ACP (n-C18:0ACP) -> 1-octadecanoyl-sn-glycerol 3-phosphate + Acyl carrier protein | cytosol | 2.3.1.15 | WP_093328575.1 or (WP_093328575.1 and WP_093329635.1) | -
Glycerol-3-phosphate acyltransferase (C18:1) | Glycerol 3-phosphate + Cis-octadec-11-enoyl-[acyl-carrier protein] (n-C18:1) -> 1-octadec-11-enoyl-sn-glycerol 3-phosphate + Acyl carrier protein | cytosol | 2.3.1.15 | WP_093328575.1 or (WP_093328575.1 and WP_093329635.1) | -
Glycerophosphodiester phosphodiesterase (Glycerophosphocholine) | Sn-Glycero-3-phosphocholine + H2O -> Choline + Glycerol 3-phosphate + H+ | cytosol | 3.1.4.46 | WP_093329241.1 or WP_093332024.1 | -
Glycerophosphodiester phosphodiesterase (Glycerophosphocholine) | Sn-Glycero-3-phosphocholine + H2O -> Choline + Glycerol 3-phosphate + H+ | periplasm | 3.1.4.46 | WP_093329241.1 | -
Glycerophosphodiester phosphodiesterase (Glycerophosphoserine) | Glycerophosphoserine + H2O -> Glycerol 3-phosphate + H+ + L-Serine | cytosol | 3.1.4.46 | WP_093329241.1 | -
Glycerophosphodiester phosphodiesterase (Glycerophosphoserine) | Glycerophosphoserine + H2O -> Glycerol 3-phosphate + H+ + L-Serine | periplasm | 3.1.4.46 | WP_093329241.1 | -
Glycerophosphodiester phosphodiesterase (Glycerophosphoinositol) | Sn-Glycero-3-phospho-1-inositol + H2O -> Glycerol 3-phosphate + H+ + Myo-Inositol | cytosol | 3.1.4.44 | WP_093329241.1 | -
Glycerophosphodiester phosphodiesterase (Glycerophosphoinositol) | Sn-Glycero-3-phospho-1-inositol + H2O -> Glycerol 3-phosphate + H+ + Myo-Inositol | periplasm | 3.1.4.44 | WP_093329241.1 | -
Lysophospholipase L2 (2-acylglycerophosphotidate, n-C12:0) | 2-dodecanoyl-sn-glycerol 3-phosphate + H2O -> Dodecanoate (n-C12:0) + Glycerol 3-phosphate + 2 H+ | cytosol | 3.1.1.5 | WP_093332041.1 | -
Lysophospholipase L2 (2-acylglycerophosphotidate, n-C14:0) | 2-tetradecanoyl-sn-glycerol 3-phosphate + H2O -> Glycerol 3-phosphate + 2 H+ + Tetradecanoate (n-C14:0) | cytosol | 3.1.1.5 | WP_093332041.1 | -
Lysophospholipase L2 (2-acylglycerophosphotidate, n-C14:1) | 2-tetradec-7-enoyl-sn-glycerol 3-phosphate + H2O -> Glycerol 3-phosphate + 2 H+ + Tetradecenoate (n-C14:1) | cytosol | 3.1.1.5 | WP_093332041.1 | -
Lysophospholipase L2 (2-acylglycerophosphotidate, n-C16:0) | 2-hexadecanoyl-sn-glycerol 3-phosphate + H2O -> Glycerol 3-phosphate + 2 H+ + Hexadecanoate (n-C16:0) | cytosol | 3.1.1.5 | WP_093332041.1 | -
Lysophospholipase L2 (2-acylglycerophosphotidate, n-C16:1) | 2-hexadec-9-enoyl-sn-glycerol 3-phosphate + H2O -> Glycerol 3-phosphate + 2 H+ + Hexadecenoate (n-C16:1) | cytosol | - | WP_093332041.1 | -
Lysophospholipase L2 (2-acylglycerophosphotidate, n-C18:0) | 2-octadecanoyl-sn-glycerol 3-phosphate + H2O -> Glycerol 3-phosphate + 2 H+ + Octadecanoate (n-C18:0) | cytosol | 3.1.1.5 | WP_093332041.1 | -
Lysophospholipase L2 (2-acylglycerophosphotidate, n-C18:1) | 2-octadec-11-enoyl-sn-glycerol 3-phosphate + H2O -> Glycerol 3-phosphate + 2 H+ + Octadecenoate (n-C18:1) | cytosol | - | WP_093332041.1 | -
Lysophospholipase L2 (2-acylglycerophosphoethanolamine, n-C12:0) | 2-Acyl-sn-glycero-3-phosphoethanolamine (n-C12:0) + H2O -> Dodecanoate (n-C12:0) + Sn-Glycero-3-phosphoethanolamine + H+ | cytosol | - | WP_093332041.1 | -

Subsystem: Glycerophospholipid metabolism